EMBL GEMs Kaistia adipata DSM 17808: Murein Biosynthesis
Organism: Kaistia adipata DSM 17808
13 reactions and 9 genes.
The model file names no subsystems; reactions are grouped by the subsystem or pathway that their identifiers have in BiGG, VMH, KEGG or MetaCyc, so a group may be only a fragment of its pathway.

- N-Acetyl-D-mannosamine + H2O + Phosphoenolpyruvate → N-Acetylneuraminate + Phosphate in the cytosol. N-Acetylneuraminate pyruvate-lyase (EC 2.5.1.56), no gene assigned.
- H2O + Two linked disacharide pentapeptide and tripeptide murein units (uncrosslinked, middle of chain) → D-Alanine + Two linked disacharide tetrapeptide and tripeptide murein units (uncrosslinked, middle of chain) in the periplasm. Murein D,D-carboxypeptidase (murein5p3p) (periplasm) (EC 3.4.16.4), encoded by WP_051231331.1 or WP_084639705.1 or WP_084639944.1.
- 2 Undecaprenyl-diphospho-N-acetylmuramoyl-(N-acetylglucosamine)-L-ala-D-glu-meso-2,6-diaminopimeloyl-D-ala-D-ala [cytosol] → 2 H+ [cytosol] + 2 Undecaprenyl diphosphate [cytosol] + Two linked disacharide pentapeptide murein units (uncrosslinked, middle of chain) [periplasm]. Murein polymerizing transglycosylase, encoded by WP_029074057.1 or WP_029076194.1 or WP_051231230.1 or WP_051231913.1 or (WP_029077206.1 and WP_051231230.1).
- Two linked disacharide pentapeptide murein units (uncrosslinked, middle of chain) → D-Alanine + Two disacharide linked murein units, pentapeptide crosslinked tetrapeptide (A2pm->D-ala) (middle of chain) in the periplasm. Murein crosslinking transpeptidase 1A:(A2pm->D-ala) (periplasm), no gene assigned.
- H2O + Two disacharide linked murein units, pentapeptide crosslinked tetrapeptide (A2pm->D-ala) (middle of chain) → D-Alanine + Two disacharide linked murein units, tetrapeptide corsslinked tetrapeptide (A2pm->D-ala) (middle of chain) in the periplasm. Murein D,D-carboxypeptidase (murein5px4p) (periplasm) (EC 3.4.16.4), encoded by WP_051231331.1 or WP_084639705.1 or WP_084639944.1.
- H2O + Two disacharide linked murein units, pentapeptide crosslinked tetrapeptide (A2pm->D-ala) (middle of chain) → D-Alanyl-D-alanine + Two disacharide linked murein units, tripeptide crosslinked tetrapeptide (A2pm->D-ala) (middle of chain) in the periplasm. Murein L,D-carboxypeptidase (murein5px4p) (periplasm) (EC 3.4.17.13), no gene assigned.
- Two linked disacharide pentapeptide murein units (uncrosslinked, middle of chain) → D-Alanyl-D-alanine + Two disacharide linked murein units, pentapeptide corsslinked tripeptide (A2pm->A2pm) (middle of chain) in the periplasm. Murein crosslinking transpeptidase 1B:(A2pm->A2pm) (periplasm), no gene assigned.
- H2O + Two disacharide linked murein units, pentapeptide corsslinked tripeptide (A2pm->A2pm) (middle of chain) → D-Alanyl-D-alanine + Two disacharide linked murein units, tripeptide crosslinked tripeptide (A2pm->A2pm) (middle of chain) in the periplasm. Murein L,D-carboxypeptidase (murein5px3p) (periplasm) (EC 3.4.17.13), no gene assigned.
- H2O + Two linked disacharide pentapeptide murein units (uncrosslinked, middle of chain) → D-Alanine + Two linked disacharide pentapeptide and tetrapeptide murein units (uncrosslinked, middle of chain) in the periplasm. Murein D,D-carboxypeptidase (murein5p5p) (periplasm) (EC 3.4.16.4), encoded by WP_051231331.1 or WP_084639705.1 or WP_084639944.1.
- H2O + Two linked disacharide pentapeptide and tetrapeptide murein units (uncrosslinked, middle of chain) → D-Alanine + Two linked disacharide tetrapeptide murein units (uncrosslinked, middle of chain) in the periplasm. Murein D,D-carboxypeptidase (murein5p4p) (periplasm) (EC 3.4.16.4), encoded by WP_051231331.1 or WP_084639705.1 or WP_084639944.1.
- Undecaprenyl-diphospho-N-acetylmuramoyl-(N-acetylglucosamine)-L-ala-D-glu-meso-2,6-diaminopimeloyl-D-ala-D-ala [cytosol] + Two linked disacharide pentapeptide murein units (uncrosslinked, middle of chain) [periplasm] → H+ [cytosol] + Undecaprenyl diphosphate [cytosol] + Three linked disacharide pentapeptide murein units (uncrosslinked, middle of chain) [periplasm]. Murein polymerizing transglycosylase 2 (three linked units), encoded by WP_029075116.1 or WP_051231230.1 or (WP_029077206.1 and WP_051231230.1).
- Three linked disacharide pentapeptide murein units (uncrosslinked, middle of chain) → 2 D-Alanine + Three disacharide linked murein units (pentapeptide crosslinked tetrapeptide (A2pm->D-ala) tetrapeptide corsslinked tetrapeptide (A2pm->D-ala)) (middle of chain) in the periplasm. Murein crosslinking transpeptidase 1A:(A2pm->D-ala) (periplasm), no gene assigned.
- H2O + Three disacharide linked murein units (pentapeptide crosslinked tetrapeptide (A2pm->D-ala) tetrapeptide corsslinked tetrapeptide (A2pm->D-ala)) (middle of chain) → D-Alanine + Three disacharide linked murein units (tetrapeptide crosslinked tetrapeptide (A2pm->D-ala) & tetrapeptide corsslinked tetrapeptide (A2pm->D-ala)) (middle of chain) in the periplasm. Murein D,D-carboxypeptidase (murein5px4px4p) (periplasm) (EC 3.4.16.4), encoded by WP_051231331.1 or WP_084639705.1 or WP_084639944.1.

Genes: WP_051231331.1, WP_084639705.1, WP_084639944.1, WP_029074057.1, WP_029076194.1, WP_051231230.1, WP_051231913.1, WP_029077206.1, WP_029075116.1